Cationic antimicrobial peptide (CAMP) resistance - Corynebacterium kutscheri
KEGG pathway cku01503
Organism: Corynebacterium kutscheri (Prokaryotes > Bacteria > Actinomycetota > Corynebacterium)
The steps and any description are KEGG's general ones. This genome's genes are matched to them by orthology.
Class: Human Diseases > Drug resistance: antimicrobial

Genes
* cwlM (UL82_10755): N-acetylmuramoyl-L-alanine amidase [K01448; EC 3.5.1.28]
* ppiA (UL82_00130): peptidyl-prolyl cis-trans isomerase (rotamase) - cyclophilin family [K03767; EC 5.2.1.8]
